One subsystem of AGORA2 Lachnospiraceae nov ERR1204066, a genome-scale metabolic model of Lachnospiraceae nov ERR1204066, version 2.01: 12 reactions and 10 genes.
Reactions are grouped by the subsystem they have in other AGORA2 strains.

reaction | equation | compartment | EC | gene rule | PMID
Amylomaltase (maltotriose) | Maltose + maltotriose => D-glucose + Maltotetraose | cytoplasm | 2.4.1.25 | ERR1204066.contigs.RAST.CDS.2620 or ERR1204066.contigs.RAST.CDS.1028 | -
beta-glucosidase (methyl-alpha-D-glucoside) | H2O + alpha-Methyl-D-glucoside <=> D-glucose + methanol | cytoplasm | 3.2.1.21 | ERR1204066.contigs.RAST.CDS.1657 or ERR1204066.contigs.RAST.CDS.521 or ERR1204066.contigs.RAST.CDS.690 | -
beta-glucosidase | H2O + beta-Methylglucoside <=> D-glucose + methanol | cytoplasm | 3.2.1.21 | ERR1204066.contigs.RAST.CDS.1657 or ERR1204066.contigs.RAST.CDS.690 or ERR1204066.contigs.RAST.CDS.521 | -
Maltose phosphorylase | Maltose + phosphate <=> beta D-Glucose 1-phosphate + D-glucose | cytoplasm | 2.4.1.8 | ERR1204066.contigs.RAST.CDS.1764 and ERR1204066.contigs.RAST.CDS.1764 | -
alpha,alpha-Trehalose:orthophosphate beta-D-glucosyltransferase | phosphate + Trehalose <=> beta D-Glucose 1-phosphate + D-glucose | cytoplasm | 2.4.1.64 | ERR1204066.contigs.RAST.CDS.1764 and ERR1204066.contigs.RAST.CDS.1764 | -
Amylomaltase (maltotetraose) | Maltose + Maltotetraose => D-glucose + maltopentaose | cytoplasm | 2.4.1.25 | ERR1204066.contigs.RAST.CDS.2620 or ERR1204066.contigs.RAST.CDS.1028 | -
Amylomaltase (maltopentaose) | Maltose + maltopentaose => D-glucose + Maltohexaose | cytoplasm | 2.4.1.25 | ERR1204066.contigs.RAST.CDS.2620 or ERR1204066.contigs.RAST.CDS.1028 | -
Amylomaltase (maltohexaose) | Maltose + Maltohexaose => D-glucose + maltoheptaose | cytoplasm | 2.4.1.25 | ERR1204066.contigs.RAST.CDS.1028 or ERR1204066.contigs.RAST.CDS.2620 | -
1,4-beta-D-Glucan glucohydrolase | cellobiose + H2O => 2 D-glucose | cytoplasm | 3.2.1.21 | ERR1204066.contigs.RAST.CDS.690 or ERR1204066.contigs.RAST.CDS.521 or ERR1204066.contigs.RAST.CDS.1657 | -
glycogen synthase (ADPGlc) | ADP alpha-D-glucoside(2-) => ADP + Glycogen + H+ | cytoplasm | 2.4.1.21 | ERR1204066.contigs.RAST.CDS.304 | -
glycogen phosphorylase | Glycogen + phosphate => D-Glucose 1-phosphate | cytoplasm | - | ERR1204066.contigs.RAST.CDS.2616 or ERR1204066.contigs.RAST.CDS.1594 | -
trehalose-6-phosphate hydrolase | H2O + alpha,alpha-Trehalose 6-phosphate => D-Glucose 6-phosphate + D-glucose | cytoplasm | 3.2.1.93 | ERR1204066.contigs.RAST.CDS.1814 | -

Genes: ERR1204066.contigs.RAST.CDS.2620, ERR1204066.contigs.RAST.CDS.1028, ERR1204066.contigs.RAST.CDS.690, ERR1204066.contigs.RAST.CDS.521, ERR1204066.contigs.RAST.CDS.1657, ERR1204066.contigs.RAST.CDS.2616, ERR1204066.contigs.RAST.CDS.1594, ERR1204066.contigs.RAST.CDS.304, ERR1204066.contigs.RAST.CDS.1764, ERR1204066.contigs.RAST.CDS.1814

Subsystem: Starch and sucrose metabolism